EMBL GEMs Flavobacterium fontis DSM 25660: Valine, leucine, and isoleucine metabolism
Organism: Flavobacterium fontis DSM 25660
8 reactions and 6 genes.
The model file names no subsystems; reactions are grouped by the subsystem or pathway that their identifiers have in BiGG, VMH, KEGG or MetaCyc, so a group may be only a fragment of its pathway.

1. 3-hydroxyisobutyryl-CoA hydrolase (3HBCOAHL), EC 3.1.2.4
   H2O + (S)-3-Hydroxyisobutyryl-CoA → Coenzyme A + H+ + 3-Hydroxy-2-methylpropanoate  (cytosol)

2. Acyl CoA dehydrogenase  isobutyryl CoA (ACOADH2), EC 1.3.99.2
   O2 + 2 Isobutyryl-CoA → 2 H2O + 2 2-Methylprop-2-enoyl-CoA  (cytosol)
   Genes: WP_073362488.1 or WP_073364250.1

3. Isoleucine transaminase (ILETA), EC 2.6.1.42
   2-Oxoglutarate + L-Isoleucine ⇌ (S)-3-Methyl-2-oxopentanoate + L-Glutamate  (cytosol)
   Genes: WP_073362505.1 or WP_073364179.1

4. Leucine transaminase (LEUTA), EC 2.6.1.67
   2-Oxoglutarate + L-Leucine ⇌ 4-Methyl-2-oxopentanoate + L-Glutamate  (cytosol)
   Genes: WP_073362505.1 or WP_073364179.1

5. L leucine dehydrogenase (LLEUDr), EC 1.4.1.9
   H2O + L-Leucine + Nicotinamide adenine dinucleotide ⇌ 4-Methyl-2-oxopentanoate + H+ + Nicotinamide adenine dinucleotide - reduced + Ammonium  (cytosol)
   Genes: WP_073364904.1

6. Valine transaminase (VALTA), EC 2.6.1.6
   2-Oxoglutarate + L-Valine ⇌ 3-Methyl-2-oxobutanoate + L-Glutamate  (cytosol)
   Genes: WP_073362505.1 or WP_073364179.1

7. Valine dehydrogenase (VALDHr), EC 1.4.1.23, 1.4.1.9
   H2O + Nicotinamide adenine dinucleotide + L-Valine ⇌ 3-Methyl-2-oxobutanoate + H+ + Nicotinamide adenine dinucleotide - reduced + Ammonium  (cytosol)
   Genes: WP_073364904.1

8. L-threonine deaminase (THRD_L), EC 4.3.1.19
   L-Threonine → 2-Oxobutanoate + Ammonium  (cytosol)
   Genes: WP_073364351.1